# Selenocompound metabolism - Pseudomonas denitrificans (nom. rej.)
KEGG pathway pden00450
Organism: Pseudomonas denitrificans (nom. rej.) (Prokaryotes > Bacteria > other Gammaproteobacteria > Halopseudomonas)
The steps and any description are KEGG's general ones. This genome's genes are matched to them by orthology.
Class: Metabolism > Metabolism of other amino acids

[Reactions]
Hydrogen selenide => Selenophosphoric acid. ATP + Hydrogen selenide + H2O <=> AMP + Selenophosphoric acid + Orthophosphate (R03595, EC 2.7.9.3). Catalysed by selenide, water dikinase: selD (F1C79_03490).
L-Seryl-tRNA(Sec) + Selenophosphoric acid => L-Selenocysteinyl-tRNA(Sec). L-Seryl-tRNA(Sec) + Selenophosphoric acid <=> L-Selenocysteinyl-tRNA(Sec) + Orthophosphate (R08219, EC 2.9.1.1). Catalysed by L-seryl-tRNA(Ser) seleniumtransferase: F1C79_20315.
Selenate => Adenylyl selenate. ATP + Selenate <=> Diphosphate + Adenylyl selenate (R04929, EC 2.7.7.4). Catalysed by bifunctional enzyme CysN/CysC: cysN (F1C79_30680); sulfate adenylyltransferase subunit 2: cysD (F1C79_30675).
Se-Methyl-L-selenocysteine => Methaneselenol. Se-Methyl-L-selenocysteine + H2O <=> Pyruvate + Ammonia + Methaneselenol (R09366, EC 4.4.1.1). Catalysed by cystathionine gamma-lyase: F1C79_26710.
L-Selenocysteine => L-Selenocystathionine. O-Phosphorylhomoserine + L-Selenocysteine <=> L-Selenocystathionine + Orthophosphate (R04944, EC 2.5.1.48). Catalysed by cystathionine gamma-synthase: F1C79_20080.
Selenohomocysteine => L-Selenomethionine. Selenohomocysteine + 5-Methyltetrahydropteroyltri-L-glutamate <=> L-Selenomethionine + Tetrahydropteroyltri-L-glutamate (R09365, EC 2.1.1.13, 2.1.1.14). Catalysed by 5-methyltetrahydrofolate--homocysteine methyltransferase: metH (F1C79_04370); 5-methyltetrahydropteroyltriglutamate--homocysteine methyltransferase: metE (F1C79_06715).
L-Selenomethionine => Methaneselenol. L-Selenomethionine + H2O <=> Methaneselenol + Ammonia + 2-Oxobutanoate (R04770, EC 4.4.1.1). Catalysed by cystathionine gamma-lyase: F1C79_26710.
L-Selenomethionine => Selenomethionyl-tRNA(Met). ATP + L-Selenomethionine + tRNA(Met) <=> AMP + Diphosphate + Selenomethionyl-tRNA(Met) (R04773, EC 6.1.1.10). Catalysed by methionyl-tRNA synthetase: metG (F1C79_00540).
L-Selenocysteine => L-Selenocystathionine. O-Succinyl-L-homoserine + L-Selenocysteine <=> L-Selenocystathionine + Succinate (R04946, EC 2.5.1.48). Catalysed by cystathionine gamma-synthase: F1C79_20080.
Selenite => Hydrogen selenide. Hydrogen selenide + 3 NADP+ + 3 H2O <=> Selenite + 3 NADPH + 5 H+ (R03596, EC 1.8.1.9). Catalysed by thioredoxin reductase (NADPH): trxB (F1C79_09800).
Methylselenic acid => Methaneselenol. 2 NADPH + 2 H+ + Methylselenic acid <=> 2 NADP+ + 2 H2O + Methaneselenol (R09372, EC 1.8.1.9). Catalysed by thioredoxin reductase (NADPH): trxB.
